A KEGG organism pathway
Organism: Trueperella pyogenes TP6375 (Prokaryotes > Bacteria > Actinomycetota > Trueperella)
Derived from the reference map by orthology, which does not show that the pathway is active here.

[Interactions and regulation (reference wiring, genes placed by orthology)]
- CQ11_07750 [luxS] is linked to R-THMF (relation type not given).
- R-THMF is linked to CQ11_07235 [lsrR] (relation type not given).
- CQ11_07235 [lsrR] represses expression of CQ11_07215 [lsrA], CQ11_07230 [lsrB], CQ11_07220 [lsrC], CQ11_07225 [lsrD], CQ11_07250 [lsrF], CQ11_07240 [lsrK] and CQ11_07235 [lsrR].

[Genes]
- CQ11_07750: S-ribosylhomocysteine lyase [K07173; EC 4.4.1.21]
- CQ11_05160: glycosyl transferase family 2 [K12990; EC 2.4.1.-]
- CQ11_01070: phospho-2-dehydro-3-deoxyheptonate aldolase [K01626; EC 2.5.1.54]
- CQ11_07230: autoinducer 2-binding protein lsrB [K10555]
- CQ11_07220: sugar ABC transporter permease [K10556]
- CQ11_07225: autoinducer 2 import system permease LsrD [K10557]
- CQ11_07215: ABC transporter ATP-binding protein [K10558]
- CQ11_07240: autoinducer kinase [K11216; EC 2.7.1.189]
- CQ11_07235: DeoR faimly transcriptional regulator [K11531]
- CQ11_07250: autoinducer 2 aldolase [K08321; EC 2.3.1.245]
- CQ11_01700: long-chain fatty acid--CoA ligase [K01897; EC 6.2.1.3]
- CQ11_02175: long-chain fatty acid--CoA ligase [K01897; EC 6.2.1.3]
- CQ11_08345: Crp/Fnr family transcriptional regulator [K10914]
- CQ11_02120: alveolysin [K11031]
- CQ11_05430: peptide ABC transporter [K02035]
- CQ11_07035: peptide ABC transporter substrate-binding protein [K02035]
- CQ11_05425: ABC transporter permease [K02033]
- CQ11_07040: diguanylate cyclase [K02033]
- CQ11_10125: ABC transporter permease [K02033]
- CQ11_05420: peptide ABC transporter permease [K02034]
- CQ11_07045: peptide ABC transporter permease [K02034]
- CQ11_10130: ABC transporter [K02031]
- CQ11_05415: ABC transporter ATP-binding protein [K02031]
- CQ11_07050: peptide ABC transporter ATP-binding protein [K02031]
- CQ11_10135: ABC transporter [K02032]
- CQ11_07575: preprotein translocase subunit YidC [K03217]
- CQ11_10675: serine metalloprotease [K14645; EC 3.4.21.-]
- CQ11_04860: preprotein translocase subunit SecE [K03073]
- CQ11_00440: preprotein translocase subunit SecG [K03075]
- CQ11_04670: preprotein translocase subunit SecY [K03076]
- CQ11_00810: preprotein translocase subunit YajC [K03210]
- CQ11_10030: preprotein translocase subunit SecA [K03070; EC 7.4.2.8]
- CQ11_02115: cell division protein FtsY [K03110]
- CQ11_02110: signal recognition particle [K03106; EC 3.6.5.4]

The pathway described above: Quorum sensing - Trueperella pyogenes TP6375
KEGG pathway tpy02024
Class: Cellular Processes > Cellular community - prokaryotes
